One subsystem of EMBL GEMs Anaerobium acetethylicum GluBS11, a genome-scale metabolic model of Anaerobium acetethylicum GluBS11: 22 reactions and 26 genes.
The model file names no subsystems; reactions are grouped by the subsystem or pathway that their identifiers have in BiGG, VMH, KEGG or MetaCyc, so a group may be only a fragment of its pathway.

1. 3-deoxy-D-arabino-heptulosonate 7-phosphate synthetase, EC 2.5.1.54
   D-Erythrose 4-phosphate + H2O + Phosphoenolpyruvate => 2-Dehydro-3-deoxy-D-arabino-heptonate 7-phosphate + Phosphate  (cytosol)
   Genes: WP_091229282.1 or WP_091229380.1 or WP_091237035.1

2. 3-dehydroquinate synthase, EC 4.2.3.4
   2-Dehydro-3-deoxy-D-arabino-heptonate 7-phosphate => 3-Dehydroquinate + Phosphate  (cytosol)
   Genes: WP_091228924.1

3. 3-dehydroquinate dehydratase, irreversible, EC 4.2.1.10
   3-Dehydroquinate => 3-Dehydroshikimate + H2O  (cytosol)
   Genes: WP_091234858.1

4. Shikimate dehydrogenase, EC 1.1.1.282
   3-Dehydroshikimate + H+ + NADPH <=> NADP+ + Shikimate  (cytosol)

5. Shikimate kinase, EC 2.7.1.71
   ATP + Shikimate => ADP + H+ + Shikimate 5-phosphate  (cytosol)
   Genes: WP_091236765.1

6. 3-phosphoshikimate 1-carboxyvinyltransferase, EC 2.5.1.19
   Phosphoenolpyruvate + Shikimate 5-phosphate <=> 5-O-(1-Carboxyvinyl)-3-phosphoshikimate + Phosphate  (cytosol)
   Genes: WP_091229384.1

7. Chorismate synthase, EC 4.2.3.5
   5-O-(1-Carboxyvinyl)-3-phosphoshikimate => Chorismate + Phosphate  (cytosol)
   Genes: WP_091229243.1

8. Anthranilate synthase, EC 4.1.3.27
   Chorismate + L-Glutamine => Anthranilate + L-Glutamate + H+ + Pyruvate  (cytosol)
   Genes: WP_091232017.1 or (WP_091232014.1 and WP_091232017.1)

9. Anthranilate phosphoribosyltransferase, EC 2.4.2.18
   Anthranilate + 5-Phospho-alpha-D-ribose 1-diphosphate => Diphosphate + N-(5-Phospho-D-ribosyl)anthranilate  (cytosol)
   Genes: WP_091232017.1 or WP_091237034.1

10. Phosphoribosylanthranilate isomerase (irreversible), EC 5.3.1.24
   N-(5-Phospho-D-ribosyl)anthranilate => 1-(2-Carboxyphenylamino)-1-deoxy-D-ribulose 5-phosphate  (cytosol)
   Genes: WP_091232019.1

11. Indole-3-glycerol-phosphate synthase, EC 4.1.1.48
   1-(2-Carboxyphenylamino)-1-deoxy-D-ribulose 5-phosphate + H+ => C'-(3-Indolyl)-glycerol 3-phosphate + CO2 + H2O  (cytosol)
   Genes: WP_091232125.1

12. Tryptophan synthase (indoleglycerol phosphate), EC 4.2.1.20
   C'-(3-Indolyl)-glycerol 3-phosphate + L-Serine => Glyceraldehyde 3-phosphate + H2O + L-Tryptophan  (cytosol)
   Genes: WP_091232021.1 and WP_091232128.1

13. Tryptophan synthase (indoleglycerol phosphate), EC 4.2.1.20
   C'-(3-Indolyl)-glycerol 3-phosphate => Glyceraldehyde 3-phosphate + Indole  (cytosol)
   Genes: WP_091232128.1

14. Tryptophan synthase (indole), EC 4.2.1.20
   Indole + L-Serine => H2O + L-Tryptophan  (cytosol)
   Genes: WP_091230035.1 or WP_091232021.1

15. Phenylalanine transaminase, EC 2.6.1.9
   2-Oxoglutarate + L-Phenylalanine <=> L-Glutamate + Phenylpyruvate  (cytosol)
   Genes: WP_091229285.1 or WP_091229897.1 or WP_091232804.1 or WP_091235266.1 or WP_091236062.1

16. Tyrosine transaminase, EC 2.6.1.1, 2.6.1.5, 2.6.1.57
   2-Oxoglutarate + L-Tyrosine <=> 3-(4-Hydroxyphenyl)pyruvate + L-Glutamate  (cytosol)
   Genes: WP_091229285.1 or WP_091229897.1 or WP_091235266.1 or WP_091236062.1

17. Indolepyruvate ferredoxin oxidoreductase (hydroxyphenylpyvurate)
   3-(4-Hydroxyphenyl)pyruvate + CoA + Ferredoxin (oxidized form 4:2) <=> CO2 + H+ + 4 Hydroxyphenylacetyl CoA C29H42N7O18P3S + Ferredoxin (reduced form 4:2)  (cytosol)
   Genes: WP_091230433.1 and WP_091230572.1

18. Indolepyruvate ferredoxin oxidoreductase (phenylpyvurate)
   CoA + Phenylpyruvate + Ferredoxin (oxidized form 4:2) <=> CO2 + H+ + Phenylacetyl-CoA + Ferredoxin (reduced form 4:2)  (cytosol)
   Genes: WP_091230433.1 and WP_091230572.1

19. Indolepyruvate ferredoxin oxidoreductase
   CoA + Indolepyruvate + Ferredoxin (oxidized form 4:2) <=> CO2 + H+ + Ferredoxin (reduced form 4:2) + S-2-(indol-3-yl)acetyl-CoA  (cytosol)
   Genes: WP_091230433.1 and WP_091230572.1

20. Chorismate mutase, EC 5.4.99.5
   Chorismate => Prephenate  (cytosol)
   Genes: WP_091231975.1 or WP_091236248.1 or WP_091237035.1

21. Prephenate dehydrogenase, EC 1.3.1.12
   NAD+ + Prephenate => 3-(4-Hydroxyphenyl)pyruvate + CO2 + NADH  (cytosol)
   Genes: WP_091229383.1

22. Prephenate dehydratase, EC 4.2.1.91
   H+ + Prephenate => CO2 + H2O + Phenylpyruvate  (cytosol)
   Genes: WP_091231975.1

Genes: WP_091232017.1, WP_091237034.1, WP_091232014.1, WP_091231975.1, WP_091236248.1, WP_091237035.1, WP_091229243.1, WP_091229282.1, WP_091229380.1, WP_091228924.1, WP_091234858.1, WP_091232125.1, WP_091230433.1, WP_091230572.1, WP_091229285.1, WP_091229897.1, WP_091232804.1, WP_091235266.1, WP_091236062.1, WP_091229383.1, WP_091232019.1, WP_091229384.1, WP_091236765.1, WP_091232021.1, WP_091232128.1, WP_091230035.1

Subsystem: Tyrosine, Tryptophan, and Phenylalanine Metabolism